Organism: Danio rerio

Receptors in cell-cell communication lists:
itga5: listed by ConnectomeDB2025; inferred from the human pair; PMID 29330021
itgb1a: listed by ConnectomeDB2025; inferred from the human pair; PMID 29330021

Ligand: ccn4a